Streptomycin biosynthesis - Archaeoglobus profundus
KEGG pathway apo00521
Organism: Archaeoglobus profundus (Prokaryotes > Archaea > Methanobacteriota > Archaeoglobus)
Projected from a reference pathway through KEGG orthologs, so not all of it need apply to this organism.
Class: Metabolism > Biosynthesis of other secondary metabolites

## dTDP-L-Rha biosynthesis, Glc-1P => dTDP-L-Rha (module M00793, complete in this genome)
1. D-Glucose 1-phosphate => dTDP-glucose. dTTP + D-Glucose 1-phosphate <=> Diphosphate + dTDP-glucose (R02328, EC 2.7.7.24). Catalysed by glucose-1-phosphate thymidylyltransferase: Arcpr_0695, Arcpr_1197.
2. dTDP-glucose => dTDP-4-oxo-6-deoxy-D-glucose. dTDP-glucose <=> dTDP-4-oxo-6-deoxy-D-glucose + H2O (R06513, EC 4.2.1.46). Catalysed by dTDP-glucose 4,6-dehydratase: Arcpr_1198.
3. dTDP-4-oxo-6-deoxy-D-glucose <=> dTDP-4-dehydro-beta-L-rhamnose (R06514, EC 5.1.3.13). Catalysed by dTDP-4-dehydrorhamnose 3,5-epimerase: Arcpr_1202.
4. dTDP-4-dehydro-beta-L-rhamnose => dTDP-L-rhamnose. dTDP-L-rhamnose + NADP+ <=> dTDP-4-dehydro-beta-L-rhamnose + NADPH + H+ (R02777, EC 1.1.1.133). Catalysed by dTDP-4-dehydrorhamnose reductase: Arcpr_1201.

## Further reactions
* D-Glucose 1-phosphate <=> D-Glucose 6-phosphate (R08639, EC 5.4.2.2). Catalysed by phosphomannomutase / phosphoglucomutase: Arcpr_0278.
* D-Glucose 6-phosphate <=> 1D-myo-Inositol 3-phosphate (R07324, EC 5.5.1.4). Catalysed by myo-inositol-1-phosphate synthase: Arcpr_0442.
* 1D-myo-Inositol 3-phosphate => myo-Inositol. 1D-myo-Inositol 3-phosphate + H2O <=> myo-Inositol + Orthophosphate (R01187, EC 3.1.3.25). Catalysed by myo-inositol-1(or 4)-monophosphatase: Arcpr_1540.

## Modules complete in this genome
* dTDP-L-Rha biosynthesis, Glc-1P => dTDP-L-Rha (M00793)
